16S rRNA modification in Phnomibacter ginsenosidimutans SB-02

Genome GCF_009740285.1 (Bacteroidota); 10 of 16 orthologous groups present.

- RsmA, 16S rRNA A1518 and A1519 N6-dimethyltransferase RsmA/KsgA/DIM1 (COG0030; EC 2.1.1.182): GLV81_RS16010 (WP_157479764.1, 251 aa)
- RsmB, 16S rRNA C967 or C1407 C5-methylase, RsmB/RsmF family (COG0144; EC 2.1.1.176): GLV81_RS08255 (WP_197429035.1, 383 aa), GLV81_RS08520 (WP_157478490.1, 261 aa)
- RsmD, 16S rRNA G966 N2-methylase RsmD (COG0742; EC 2.1.1.171): GLV81_RS06465 (WP_157477871.1, 180 aa)
- RsmE, 16S rRNA U1498 N3-methylase RsmE (COG1385; EC 2.1.1.193): GLV81_RS01415 (WP_157476182.1, 240 aa)
- RsmG, 16S rRNA G527 N7-methylase RsmG (COG0357; EC 2.1.1.170): GLV81_RS10260 (WP_157478785.1, 218 aa)
- RmsH, 16S rRNA C1402 N4-methylase RsmH (COG0275; EC 2.1.1.199): GLV81_RS14885 (WP_157479574.1, 323 aa)
- RsmI, 16S rRNA C1402 (ribose-2'-O) methylase RsmI (COG0313; EC 2.1.1.198): GLV81_RS13580 (WP_157479348.1, 221 aa), GLV81_RS13915 (WP_157479403.1, 230 aa)
- RimM, 16S rRNA maturation factor RimM (COG0806): GLV81_RS05330 (WP_157477498.1, 173 aa)
- RsuA, 16S rRNA U516 or 23S rRNA U2605 pseudouridylate synthase RsuA (COG1187; EC 5.4.99.19): GLV81_RS14075 (WP_246186019.1, 198 aa), GLV81_RS15115 (WP_197428459.1, 342 aa), GLV81_RS17310 (WP_157480032.1, 190 aa)
- YbeY, 16S rRNA maturation RNase YbeY (COG0319): GLV81_RS18590 (WP_246186405.1, 118 aa)
Not found in this genome: RsmC (COG2813), IMP4 (COG2136), Nop10 (COG2260), Tsr3 (COG2042), GAR1 (COG3277), RlmE (COG0293)
